Organism: Rubripirellula reticaptiva. Proteins placed by automatic annotation (unreviewed entries).

Other members. Genes: sqhC (Poly59_14320, A0A5C6F4Z4)

Pathway: hopanoid biosynthesis (secondary metabolite biosynthesis) in Rubripirellula reticaptiva.
